Pentose phosphate pathway - Orbus wheelerorum
KEGG pathway owh00030
Organism: Orbus wheelerorum (Prokaryotes > Bacteria > other Gammaproteobacteria > Orbus)
Projected from a reference pathway through KEGG orthologs, so not all of it need apply to this organism.
Class: Metabolism > Carbohydrate metabolism

Pentose phosphate pathway (Pentose phosphate cycle) (module M00004, complete in this genome)
1. beta-D-Glucose 6-phosphate => D-Glucono-1,5-lactone 6-phosphate. beta-D-Glucose 6-phosphate + NADP+ <=> D-Glucono-1,5-lactone 6-phosphate + NADPH + H+ (R02736, EC 1.1.1.363, 1.1.1.49). Catalysed by glucose-6-phosphate 1-dehydrogenase: zwf (RHO14_10230). Alternatively: beta-D-Glucose 6-phosphate + NAD+ <=> D-Glucono-1,5-lactone 6-phosphate + NADH + H+ (R10907, EC 1.1.1.363). Catalysed by glucose-6-phosphate 1-dehydrogenase: zwf.
2. D-Glucono-1,5-lactone 6-phosphate => 6-Phospho-D-gluconate. D-Glucono-1,5-lactone 6-phosphate + H2O <=> 6-Phospho-D-gluconate (R02035, EC 3.1.1.31). Catalysed by 6-phosphogluconolactonase: pgl (RHO14_10235).
3. 6-Phospho-D-gluconate => D-Ribulose 5-phosphate. 6-Phospho-D-gluconate + NADP+ <=> D-Ribulose 5-phosphate + CO2 + NADPH + H+ (R01528, EC 1.1.1.44). Catalysed by 6-phosphogluconate dehydrogenase: gndA (RHO14_05975). Alternatively: 6-Phospho-D-gluconate + NAD+ <=> D-Ribulose 5-phosphate + CO2 + NADH + H+ (R10221, EC 1.1.1.343). Catalysed by 6-phosphogluconate dehydrogenase: gndA.
4. D-Ribulose 5-phosphate <=> D-Xylulose 5-phosphate (R01529, EC 5.1.3.1). Catalysed by ribulose-phosphate 3-epimerase: rpe (RHO14_01860).
5. From the product of step 3: D-Ribulose 5-phosphate <=> D-Ribose 5-phosphate. D-Ribose 5-phosphate <=> D-Ribulose 5-phosphate (R01056, EC 5.3.1.6). Catalysed by ribose 5-phosphate isomerase A: rpiA (RHO14_00525).
6. D-Ribose 5-phosphate + D-Xylulose 5-phosphate <=> Sedoheptulose 7-phosphate + D-Glyceraldehyde 3-phosphate. Sedoheptulose 7-phosphate + D-Glyceraldehyde 3-phosphate <=> D-Ribose 5-phosphate + D-Xylulose 5-phosphate (R01641, EC 2.2.1.1). Catalysed by transketolase: tkt (RHO14_10250), RHO14_11405, RHO14_11410.
7. Sedoheptulose 7-phosphate + D-Glyceraldehyde 3-phosphate <=> D-Erythrose 4-phosphate + D-Fructose 6-phosphate (R08575, EC 2.2.1.2). Catalysed by transaldolase: tal (RHO14_10245).
8. D-Erythrose 4-phosphate + D-Xylulose 5-phosphate <=> D-Fructose 6-phosphate + D-Glyceraldehyde 3-phosphate. D-Fructose 6-phosphate + D-Glyceraldehyde 3-phosphate <=> D-Erythrose 4-phosphate + D-Xylulose 5-phosphate (R01067, EC 2.2.1.1). Catalysed by transketolase: tkt, RHO14_11405, RHO14_11410.
9. D-Fructose 6-phosphate <=> alpha-D-Glucose 6-phosphate. alpha-D-Glucose 6-phosphate <=> D-Fructose 6-phosphate (R13199, EC 5.3.1.9). Catalysed by glucose-6-phosphate isomerase: pgi (RHO14_00945).
10. alpha-D-Glucose 6-phosphate <=> beta-D-Glucose 6-phosphate (R02739, EC 5.3.1.9). Catalysed by glucose-6-phosphate isomerase: pgi.

Entner-Doudoroff pathway, glucose-6P => glyceraldehyde-3P + pyruvate (module M00008, complete in this genome)
1. beta-D-Glucose 6-phosphate => D-Glucono-1,5-lactone 6-phosphate. Reaction R02736 (zwf), as in step 1 of module M00004.
2. D-Glucono-1,5-lactone 6-phosphate => 6-Phospho-D-gluconate. Reaction R02035 (pgl), as in step 2 of module M00004.
3. 6-Phospho-D-gluconate => 2-Dehydro-3-deoxy-6-phospho-D-gluconate. 6-Phospho-D-gluconate <=> 2-Dehydro-3-deoxy-6-phospho-D-gluconate + H2O (R02036, EC 4.2.1.12). Catalysed by phosphogluconate dehydratase: edd (RHO14_00715).
4. 2-Dehydro-3-deoxy-6-phospho-D-gluconate <=> D-Glyceraldehyde 3-phosphate + Pyruvate (R05605, EC 4.1.2.14). Catalysed by 2-dehydro-3-deoxyphosphogluconate aldolase / (4S)-4-hydroxy-2-oxoglutarate aldolase: RHO14_10950.

Formaldehyde assimilation, ribulose monophosphate pathway (module M00345, partly present)
1. D-Ribulose 5-phosphate + Formaldehyde <=> D-arabino-Hex-3-ulose 6-phosphate. Reaction R05338. No gene is listed for this step.
2. D-arabino-Hex-3-ulose 6-phosphate <=> D-Fructose 6-phosphate. Reaction R05339. No gene is listed for this step.
3. D-Fructose 6-phosphate => D-Fructose 1,6-bisphosphate. ATP + D-Fructose 6-phosphate <=> ADP + D-Fructose 1,6-bisphosphate (R00756, EC 2.7.1.11). Catalysed by 6-phosphofructokinase 1: pfkA (RHO14_01190).
4. D-Fructose 1,6-bisphosphate <=> D-Glyceraldehyde 3-phosphate. D-Fructose 1,6-bisphosphate <=> Glycerone phosphate + D-Glyceraldehyde 3-phosphate (R01068, EC 4.1.2.13). Catalysed by fructose-bisphosphate aldolase, class II: fbaA (RHO14_00065).

Further reactions
* D-Ribose 5-phosphate <=> 5-Phospho-alpha-D-ribose 1-diphosphate. ATP + D-Ribose 5-phosphate <=> AMP + 5-Phospho-alpha-D-ribose 1-diphosphate (R01049, EC 2.7.6.1). Catalysed by ribose-phosphate pyrophosphokinase: RHO14_10905.
* 2-Dehydro-3-deoxy-D-gluconate => 2-Dehydro-3-deoxy-6-phospho-D-gluconate. ATP + 2-Dehydro-3-deoxy-D-gluconate <=> ADP + 2-Dehydro-3-deoxy-6-phospho-D-gluconate (R01541, EC 2.7.1.45). Catalysed by 2-dehydro-3-deoxygluconokinase: RHO14_03935.
* alpha-D-Glucose 6-phosphate <=> beta-D-Fructose 6-phosphate (R02740, EC 5.3.1.9). Catalysed by glucose-6-phosphate isomerase: pgi.
* D-Gluconic acid => 6-Phospho-D-gluconate. ATP + D-Gluconic acid <=> ADP + 6-Phospho-D-gluconate (R01737, EC 2.7.1.12). Catalysed by gluconokinase: RHO14_00710.
* D-Gluconic acid <=> 2-Keto-D-gluconic acid. D-Gluconic acid + NADP+ <=> 2-Keto-D-gluconic acid + NADPH + H+ (R01739, EC 1.1.1.215). Catalysed by glyoxylate/hydroxypyruvate/2-ketogluconate reductase: RHO14_03185.
* D-Ribose <=> D-Ribose 5-phosphate. ATP + D-Ribose <=> ADP + D-Ribose 5-phosphate (R01051, EC 2.7.1.15). Catalysed by ribokinase: rbsK (RHO14_03565).
* alpha-D-Ribose 1-phosphate <=> D-Ribose 5-phosphate (R01057, EC 5.4.2.2, 5.4.2.7). Catalysed by phosphoglucomutase: pgm (RHO14_10795); phosphopentomutase: deoB (RHO14_03730).
* 2-Deoxy-D-ribose 1-phosphate <=> 2-Deoxy-D-ribose 5-phosphate (R02749, EC 5.4.2.7). Catalysed by phosphopentomutase: deoB.
* 2-Deoxy-D-ribose 5-phosphate <=> D-Glyceraldehyde 3-phosphate. 2-Deoxy-D-ribose 5-phosphate <=> D-Glyceraldehyde 3-phosphate + Acetaldehyde (R01066, EC 4.1.2.4). Catalysed by deoxyribose-phosphate aldolase: deoC (RHO14_03720).
* Deoxyribose <=> 2-Deoxy-D-ribose 5-phosphate. 2-Deoxy-D-ribose 5-phosphate + ADP <=> Deoxyribose + ATP (R02750, EC 2.7.1.15). Catalysed by ribokinase: rbsK.
* D-Glucose => D-Glucono-1,5-lactone. D-Glucose + Ubiquinone <=> D-Glucono-1,5-lactone + Ubiquinol (R06620, EC 1.1.5.2). Catalysed by quinoprotein glucose dehydrogenase: RHO14_03685.
* 2-Amino-2-deoxy-D-gluconate => D-Glucosaminate-6-phosphate. 2-Amino-2-deoxy-D-gluconate + Protein N(pi)-phospho-L-histidine <=> D-Glucosaminate-6-phosphate + Protein histidine (R10407, EC 2.7.1.203). Catalysed by D-glucosaminate PTS system EIIC component: RHO14_00540; D-glucosaminate PTS system EIID component: RHO14_00545.

Modules complete in this genome
* Pentose phosphate pathway (Pentose phosphate cycle) (M00004)
* PRPP biosynthesis, ribose-5P => PRPP (M00005)
* Pentose phosphate pathway, oxidative phase, glucose-6P => ribulose-5P (M00006)
* Pentose phosphate pathway, non-oxidative phase, fructose-6P => ribose-5P (M00007)
* Entner-Doudoroff pathway, glucose-6P => glyceraldehyde-3P + pyruvate (M00008)
